One subsystem of 236753.3 (emmamglass/ProbioticsAndWomensHealth), a genome-scale metabolic model of Fastidiosipila sanguinis: 8 reactions and 2 genes.
The model file names no subsystems; reactions are grouped by the subsystem or pathway that their identifiers have in BiGG, VMH, KEGG or MetaCyc, so a group may be only a fragment of its pathway.
Gene identifiers with a prefix, such as psyt:DSAG12_00050, appear to be sequence matches in KEGG and can belong to other species.

1. Palmitoyl-Coa Deacylase, EC 3.1.2.2, 3.1.2.22
   Palmitoyl-CoA + H2O => CoA + Palmitate + H+  (cytosol)
   Genes: psyt:DSAG12_00050

2. Enoyl-Coa Hydratase (C8:0), EC 4.2.1.17, 4.2.1.74
   (S)-Hydroxyoctanoyl-CoA <=> (2E)-Octenoyl-CoA + H2O  (cytosol)
   Genes: dex:HWD60_13890

3. Enoyl-Coa Hydratase (C6:0), EC 4.2.1.-, 4.2.1.17, 4.2.1.74
   (S)-Hydroxyhexanoyl-CoA <=> (2E)-Hexenoyl-CoA + H2O  (cytosol)
   Genes: dex:HWD60_13890

4. Enoyl-Coa Hydratase (C14:0), EC 4.2.1.17, 4.2.1.74
   (S)-3-Hydroxytetradecanoyl-CoA <=> (2E)-Tetradecenoyl-CoA + H2O  (cytosol)
   Genes: dex:HWD60_13890

5. Enoyl-Coa Hydratase (C12:0), EC 4.2.1.17, 4.2.1.74
   (S)-3-Hydroxydodecanoyl-CoA <=> (2E)-Dodecenoyl-CoA + H2O  (cytosol)
   Genes: dex:HWD60_13890

6. Enoyl-Coa Hydratase (C10:0), EC 4.2.1.17, 4.2.1.74
   (S)-Hydroxydecanoyl-CoA <=> (2E)-Decenoyl-CoA + H2O  (cytosol)
   Genes: dex:HWD60_13890

7. (3S)-3-Hydroxyacyl-CoA hydro-lyase, EC 4.2.1.-, 4.2.1.134, 4.2.1.17
   (S)-3-Hydroxyacyl-CoA <=> trans-2-Enoyl-CoA + H2O  (cytosol)
   Genes: dex:HWD60_13890

8. Enoyl-Coa Hydratase (C16:0), EC 4.2.1.17, 4.2.1.74
   (S)-3-Hydroxyhexadecanoyl-CoA <=> (2E)-Hexadecenoyl-CoA + H2O  (cytosol)
   Genes: dex:HWD60_13890

Subsystem: Fatty acid elongation